Organism: Erysiphe pulchra. Proteins placed by automatic annotation (unreviewed entries).

Member: thymidylate synthase (EC 2.1.1.45). Genes: EPUL_000444 (A0A2S4PZA9)
  dUMP + (6R)-5,10-methylene-5,6,7,8-tetrahydrofolate = 7,8-dihydrofolate + dTMP [RHEA:12104]

Pathway: dTTP biosynthesis (pyrimidine metabolism) in Erysiphe pulchra.
